# TNFSF15
Organism: Homo sapiens
Evidence: text mining, prediction, high-throughput screens or automatic expansion of pathway diagrams; not curated as such by hand
Identifier: O95150
Protein name: Tumor necrosis factor ligand superfamily member 15

Text-mined or predicted regulation:
- Transcription factors without a cited paper, each regulates transcription of TNFSF15: CEBPA, CTCF, EGR1, ESR1, FOXA1, GATA2, HNF4A, STAT1 [PAZAR, DoRothEA confidence D]